A KEGG organism pathway
Organism: Lentisphaerae bacterium WC36 (Prokaryotes > Bacteria > Lentisphaerota > unclassified Lentisphaerota)
The steps and any description are KEGG's general ones. This genome's genes are matched to them by orthology.
Only part of this genome's gene assignments is listed here.

Reactions:
  L-Glutamine => L-Glutamate. 2 L-Glutamate + 2 Oxidized ferredoxin <=> L-Glutamine + 2-Oxoglutarate + 2 Reduced ferredoxin + 2 H+ (R00021, EC 1.4.7.1). Catalysed by glutamate synthase (ferredoxin): gltB (LJT99_09505).
  L-Glutamate <=> Ammonia. L-Glutamate + NADP+ + H2O <=> 2-Oxoglutarate + Ammonia + NADPH + H+ (R00248, EC 1.4.1.13). Catalysed by glutamate synthase (NADPH) small chain: LJT99_09500.
  L-Glutamine => L-Glutamate. 2 L-Glutamate + NADP+ <=> L-Glutamine + 2-Oxoglutarate + NADPH + H+ (R00114, EC 1.4.1.13). Catalysed by glutamate synthase (NADPH) small chain: LJT99_09500.
  Hydroxylamine => Ammonia. Ammonia + NAD+ + H2O <=> Hydroxylamine + NADH + H+ (R00143, EC 1.7.99.1). Catalysed by hydroxylamine reductase: hcp (LJT99_11865), hcp (LJT99_12765).

Name of this pathway: Nitrogen metabolism - Lentisphaerae bacterium WC36
KEGG pathway lbac00910
Class: Metabolism > Energy metabolism
